# Folate transport and metabolism - Vitreoscilla sp. C1
KEGG pathway vit04981
Organism: Vitreoscilla sp. C1 (Prokaryotes > Bacteria > Betaproteobacteria > Vitreoscilla)
Derived from the reference map by orthology, which does not show that the pathway is active here.
Class: Organismal Systems > Digestive system

Genes:
  ADP71_00740: 5-formyltetrahydrofolate cyclo-ligase [K01934; EC 6.3.3.2]
  ADP71_05780: dihydrofolate reductase [K00287; EC 1.5.1.3]
  ADP71_06770: serine hydroxymethyltransferase [K00600; EC 2.1.2.1]
  ADP71_13900: serine hydroxymethyltransferase [K00600; EC 2.1.2.1]
  ADP71_05770: thymidylate synthase [K00560; EC 2.1.1.45]
  ADP71_30240: methionine synthase [K00548; EC 2.1.1.13]
